Path2Models BMID000000142146: Glycolysis / Gluconeogenesis
Organism: Thiomonas sp. (strain 3As)
38 reactions and 42 genes.
The model assigns no subsystems; reactions are grouped by the KEGG pathway of their KEGG reaction, so a group may be only a fragment of its pathway. Arrows are two-way because the pipeline did not curate directions.

- D-fructofuranose 1,6-bisphosphate(4-) <=> D-glyceraldehyde 3-phosphate + glycerone phosphate in the intracellular. D-fructose-1,6-bisphosphate D-glyceraldehyde-3-phosphate-lyase (glycerone-phosphate-forming) (EC 4.1.2.13), encoded by fba or THI_RS02445. KEGG R01068, R01070.
- H(+) + NADH(2-) + 3-phosphonato-D-glyceroyl phosphate(4-) <=> D-glyceraldehyde 3-phosphate + NAD(+) + phosphate in the intracellular. D-glyceraldehyde-3-phosphate:NAD+ oxidoreductase (phosphorylating) (EC 1.2.1.12, 1.2.1.13, 1.2.1.59), encoded by gap. KEGG R01061.
- glycerone phosphate <=> D-glyceraldehyde 3-phosphate in the intracellular. D-glyceraldehyde-3-phosphate aldose-ketose-isomerase (EC 5.3.1.1), encoded by tpiA. KEGG R01015.
- 2 H(+) + 3-phospho-D-glycerate + 2 reduced ferredoxin <=> 2 oxidized ferredoxin + H2O + D-glyceraldehyde 3-phosphate in the intracellular. D-glyceraldehyde-3-phosphate:ferredoxin oxidoreductase (EC 1.2.7.5, 1.2.7.6), encoded by THI_RS14625. KEGG R07159.
- H(+) + 3-phosphonato-D-glyceroyl phosphate(4-) + NADPH <=> NADP(+) + D-glyceraldehyde 3-phosphate + phosphate in the intracellular. D-glyceraldehyde-3-phosphate:NADP+ oxidoreductase (phosphorylating) (EC 1.2.1.13, 1.2.1.59), encoded by gap. KEGG R01063.
- H2O + NADP(+) + D-glyceraldehyde 3-phosphate <=> 2 H(+) + 3-phospho-D-glycerate + NADPH in the intracellular. D-glyceraldehyde 3-phosphate:NADP+ oxidoreductase (EC 1.2.1.9), encoded by THI_RS14625. KEGG R01058.
- 3-phospho-D-glycerate <=> 2-phospho-D-glycerate in the intracellular. 2-Phospho-D-glycerate 2,3-phosphomutase (EC 5.4.2.1, 5.4.2.4), encoded by THI_RS01240 or THI_RS03580 or gpmA or THI_RS09770. KEGG R01518.
- H2O + phosphoenolpyruvate <=> 2-phospho-D-glycerate in the intracellular. 2-phospho-D-glycerate hydro-lyase (phosphoenolpyruvate-forming) (EC 4.2.1.11), encoded by eno or eno or eno. KEGG R00658.
- 3-phosphonato-D-glyceroyl phosphate(4-) + ADP <=> 3-phospho-D-glycerate + ATP in the intracellular. ATP:3-phospho-D-glycerate 1-phosphotransferase (EC 2.7.2.3), encoded by THI_RS00735. KEGG R01512.
- H(+) + NADPH + acetaldehyde <=> ethanol + NADP(+) in the intracellular. Ethanol:NADP+ oxidoreductase (EC 1.1.1.1, 1.1.1.184, 1.1.1.191, 1.1.1.2, 1.1.1.21, 1.1.1.215, 1.1.1.263, 1.1.1.265, 1.1.1.283, 1.1.1.71, 1.1.1.72, 1.1.1.79, 1.1.1.91), encoded by THI_RS02285. KEGG R00746.
- 2 H(+) + 2 ferrocytochrome c + acetaldehyde <=> 2 ferricytochrome c + ethanol in the intracellular. ethanol:cytochrome c oxidoreductase (EC 1.1.2.8), encoded by THI_RS02285. KEGG R05198.
- H(+) + NADH(2-) + acetaldehyde <=> ethanol + NAD(+) in the intracellular. ethanol:NAD+ oxidoreductase (EC 1.1.1.1, 1.1.1.6, 1.1.1.71, 1.1.1.78), encoded by THI_RS02285. KEGG R00754.
- 2 H(+) + 2 a reduced cytochrome cL + acetaldehyde <=> ethanol + 2 Cytochrome cL in the intracellular. ethanol:cytochrome c oxidoreductase (EC 1.1.2.7), encoded by THI_RS02285. KEGG R09127.
- H(+) + NADH(2-) + Enzyme N6-(lipoyl)lysine <=> dihydrolipoylprotein + NAD(+) in the intracellular. enzyme N6-(dihydrolipoyl)lysine:NAD+ oxidoreductase (EC 1.8.1.4), encoded by THI_RS00275 or lpdA or THI_RS10265 or lpdA or THI_RS07630 or odhB or THI_RS02250 or THI_RS02255 or THI_RS02260 or THI_RS02420 or THI_RS02425 or THI_RS02430 or aceF or aceE. KEGG R07618.
- dihydrolipoylprotein + acetyl-CoA(4-) <=> CoA + [Dihydrolipoyllysine-residue acetyltransferase] S-acetyldihydrolipoyllysine in the intracellular. acetyl-CoA:enzyme N6-(dihydrolipoyl)lysine S-acetyltransferase (EC 2.3.1.12), encoded by THI_RS02250 or THI_RS02430 or aceF or THI_RS00275 or THI_RS02255 or THI_RS02260 or THI_RS02420 or THI_RS02425 or lpdA or THI_RS10265 or lpdA or aceE. KEGG R02569.
- H(+) + [Dihydrolipoyllysine-residue acetyltransferase] S-acetyldihydrolipoyllysine + Thiamine diphosphate <=> 2-Hydroxyethyl-ThPP + Enzyme N6-(lipoyl)lysine in the intracellular. R03270 (EC 1.2.4.1), encoded by THI_RS02255 or THI_RS02260 or THI_RS02420 or THI_RS02425 or aceE or THI_RS00275 or THI_RS02250 or THI_RS02430 or lpdA or THI_RS10265 or lpdA or aceF. KEGG R03270.
- H(+) + H(+) + pyruvate + Thiamine diphosphate <=> CO(2) + 2-Hydroxyethyl-ThPP in the intracellular. pyruvate:thiamin diphosphate acetaldehydetransferase (decarboxylating) (EC 1.2.4.1, 2.2.1.6, 4.1.1.1), encoded by THI_RS02255 or THI_RS02260 or THI_RS02420 or THI_RS02425 or aceE or ilvN or THI_RS11410 or THI_RS00275 or THI_RS02250 or THI_RS02430 or lpdA or THI_RS10265 or lpdA or aceF. KEGG R00014.
- H(+) + CO(2) + reduced ferredoxin + acetyl-CoA(4-) <=> CoA + oxidized ferredoxin + pyruvate in the intracellular. pyruvate:ferredoxin 2-oxidoreductase (CoA-acetylating) (EC 1.2.7.-, 1.2.7.1), encoded by THI_RS00275 or THI_RS02250 or THI_RS02255 or THI_RS02260 or THI_RS02420 or THI_RS02425 or THI_RS02430 or lpdA or THI_RS10265 or lpdA or aceF or aceE. KEGG R01196.
- pyruvate + ATP <=> H(+) + ADP + phosphoenolpyruvate in the intracellular. ATP:pyruvate 2-O-phosphotransferase (EC 2.7.1.40), encoded by pyk or THI_RS11590 or ndk or ppsA or ppsA. KEGG R00200.
- CO(2) + ADP + phosphoenolpyruvate <=> ATP + oxaloacetate in the intracellular. ATP:oxaloacetate carboxy-lyase (transphosphorylating;phosphoenolpyruvate-forming) (EC 4.1.1.49), encoded by ppc. KEGG R00341.
- H(+) + oxaloacetate + GTP <=> CO(2) + GDP(2-) + phosphoenolpyruvate in the intracellular. GTP:oxaloacetate carboxy-lyase (adding GTP;phosphoenolpyruvate-forming) (EC 4.1.1.32), encoded by ppc. KEGG R00431.
- H(+) + CO(2) + phosphoenolpyruvate + IDP <=> ITP(3-) + oxaloacetate in the intracellular. ITP:oxaloacetate carboxy-lyase (adding ITP; phosphoenolpyruvate-forming) (EC 4.1.1.32, 4.1.1.49), encoded by ppc. KEGG R00726.
- H(+) + D-fructofuranose 1,6-bisphosphate(4-) + ADP <=> ATP + beta-D-fructofuranose 6-phosphate(2-) in the intracellular. ATP:D-fructose-6-phosphate 1-phosphotransferase (EC 2.7.1.11), encoded by THI_RS05125 or THI_RS00710 or THI_RS10165. KEGG R00756, R04779.
- H2O + D-fructofuranose 1,6-bisphosphate(4-) <=> beta-D-fructofuranose 6-phosphate(2-) + phosphate in the intracellular. D-Fructose-1,6-bisphosphate 1-phosphohydrolase (EC 3.1.3.11), encoded by THI_RS00710 or THI_RS10165 or THI_RS05125. KEGG R00762, R04780.
- beta-D-fructofuranose 6-phosphate(2-) <=> alpha-D-glucose 6-phosphate(2-) in the intracellular. alpha-D-Glucose 6-phosphate ketol-isomerase (EC 5.3.1.9), encoded by THI_RS06315. KEGG R02740.
- alpha-D-glucose 6-phosphate(2-) <=> alpha-D-glucose 1-phosphate(2-) in the intracellular. alpha-D-Glucose 1-phosphate 1,6-phosphomutase (EC 5.4.2.10, 5.4.2.2, 5.4.2.5, 5.4.2.6, 5.4.2.8), encoded by THI_RS05465 or THI_RS06335. KEGG R00959.
- alpha-D-glucose 6-phosphate(2-) <=> beta-D-glucose 6-phosphate(2-) in the intracellular. alpha-D-Glucose 6-phosphate ketol-isomerase (EC 5.1.3.15, 5.3.1.9), encoded by THI_RS06315 or THI_RS04345. KEGG R02739.
- beta-D-fructofuranose 6-phosphate(2-) <=> beta-D-glucose 6-phosphate(2-) in the intracellular. D-glucose-6-phosphate aldose-ketose-isomerase (EC 5.3.1.9), encoded by THI_RS06315. KEGG R00771, R03321.
- H(+) + beta-D-glucose 6-phosphate(2-) + ADP <=> beta-D-glucose + ATP in the intracellular. ATP:beta-D-glucose 6-phosphotransferase (EC 2.7.1.1, 2.7.1.2), encoded by THI_RS00035. KEGG R01600.
- beta-D-glucose + an oligophosphate <=> an oligophosphate + beta-D-glucose 6-phosphate(2-) in the intracellular. Polyphosphate:D-glucose 6-phosphotransferase (EC 2.7.1.63), encoded by THI_RS00035. KEGG R02187.
- an oligophosphate + alpha-D-glucose <=> an oligophosphate + alpha-D-glucose 6-phosphate(2-) in the intracellular. Polyphosphate:D-glucose 6-phosphotransferase (EC 2.7.1.63), encoded by THI_RS00035. KEGG R02189.
- H(+) + alpha-D-glucose 6-phosphate(2-) + ADP <=> ATP + alpha-D-glucose in the intracellular. ATP:alpha-D-glucose 6-phosphotransferase (EC 2.7.1.1, 2.7.1.2), encoded by THI_RS00035. KEGG R01786.
- H2O + alpha-D-glucose 6-phosphate(2-) <=> phosphate + alpha-D-glucose in the intracellular. alpha-D-Glucose 6-phosphate phosphohydrolase (EC 3.1.3.9), encoded by THI_RS00035. KEGG R01788.
- H(+) + AMP + alpha-D-glucose 6-phosphate(2-) <=> ADP + alpha-D-glucose in the intracellular. ADP:D-glucose 6-phosphotransferase (EC 2.7.1.147), encoded by THI_RS00035. KEGG R09085.
- H(+) + AMP + beta-D-glucose 6-phosphate(2-) <=> beta-D-glucose + ADP in the intracellular. ADP:D-glucose 6-phosphotransferase (EC 2.7.1.147), encoded by THI_RS00035. KEGG R09086.
- H(+) + AMP + D-fructofuranose 1,6-bisphosphate(4-) <=> ADP + beta-D-fructofuranose 6-phosphate(2-) in the intracellular. ADP:D-fructose-6-phosphate 1-phosphotransferase (EC 2.7.1.146), encoded by THI_RS00710 or THI_RS05125 or THI_RS10165. KEGG R05805, R09084.
- diphosphate(3-) + AMP + acetyl-CoA(4-) <=> CoA + acetate + ATP in the intracellular. Acetate:CoA ligase (AMP-forming) (EC 6.2.1.1), encoded by THI_RS05455 or acs. KEGG R00235.
- CoA + acetate + ATP <=> acetyl-CoA(4-) + ADP + phosphate in the intracellular. Acetate:CoA ligase (ADP-forming) (EC 6.2.1.13), encoded by THI_RS05455 or acs. KEGG R00229.